A KEGG organism pathway
Organism: Jannaschia ovalis (Prokaryotes > Bacteria > Alphaproteobacteria > Jannaschia)
Projected from a reference pathway through KEGG orthologs, so not all of it need apply to this organism.
Only part of this genome's gene assignments is listed here.

## Reactions
  2-Dehydro-3-deoxy-D-galactonate => 2-Dehydro-3-deoxy-6-phospho-D-galactonate. ATP + 2-Dehydro-3-deoxy-D-galactonate <=> ADP + 2-Dehydro-3-deoxy-6-phospho-D-galactonate (R03387, EC 2.7.1.58). Catalysed by 2-dehydro-3-deoxygalactonokinase: P8627_06645.
  D-Glucose 1-phosphate <=> alpha-D-Glucose 6-phosphate (R00959, EC 5.4.2.2). Catalysed by phosphomannomutase / phosphoglucomutase: P8627_01555.

This pathway is Galactose metabolism - Jannaschia ovalis.
KEGG pathway jov00052
Class: Metabolism > Carbohydrate metabolism
